# Glycerophospholipid metabolism - Mesomycoplasma ovipneumoniae
KEGG pathway moe00564
Organism: Mesomycoplasma ovipneumoniae (Prokaryotes > Bacteria > Mycoplasmatota > Mesomycoplasma)
Genes are placed on KEGG's reference pathway by orthology. The organism may not use every step.
Class: Metabolism > Lipid metabolism

[Reactions]
- Phosphatidate => CDP-diacylglycerol. CTP + Phosphatidate <=> Diphosphate + CDP-diacylglycerol (R01799, EC 2.7.7.41). Catalysed by phosphatidate cytidylyltransferase: cdsA (NCTC10151_00081).
- 1-Acyl-sn-glycerol 3-phosphate => Phosphatidate. Phosphatidate + CoA <=> 1-Acyl-sn-glycerol 3-phosphate + Acyl-CoA (R02241, EC 2.3.1.51). Catalysed by 1-acyl-sn-glycerol-3-phosphate acyltransferase: NCTC10151_00786.
- sn-Glycerol 3-phosphate <=> Glycerone phosphate. sn-Glycerol 3-phosphate + Oxygen <=> Glycerone phosphate + Hydrogen peroxide (R00846, EC 1.1.3.21). Catalysed by glycerol-3-phosphate oxidase: lhgO (NCTC10151_00406).
- CDP-diacylglycerol => Phosphatidylglycerophosphate. CDP-diacylglycerol + sn-Glycerol 3-phosphate <=> CMP + Phosphatidylglycerophosphate (R01801, EC 2.7.8.5). Catalysed by CDP-diacylglycerol---glycerol-3-phosphate 3-phosphatidyltransferase: pgsA (NCTC10151_00623).
- Phosphatidylglycerol => Cardiolipin. 2 Phosphatidylglycerol <=> Cardiolipin + Glycerol (R07390, EC 2.7.8.-). Catalysed by cardiolipin synthase A/B: cls (NCTC10151_00773).

[Compounds on the reference map, across all species]
Acyl-CoA; L-Serine; Acetaldehyde; sn-Glycerol 3-phosphate; Glycerone phosphate; Choline; Phosphatidylcholine; Ethanolamine; CDP-diacylglycerol; CDP-choline; Phosphatidylglycerol; Ethanolamine phosphate; Phosphatidylethanolamine; Phosphatidate; CDP-glycerol; CDP-ethanolamine; Choline phosphate; sn-Glycerol 1-phosphate; 1,2-Diacyl-sn-glycerol; sn-Glycero-3-phosphocholine; 1-Acyl-sn-glycerol 3-phosphate; 1-Phosphatidyl-D-myo-inositol; N-Methylethanolamine phosphate; sn-Glycero-3-phosphoethanolamine; Phosphatidyl-N-methylethanolamine; Acetylcholine; Phosphatidylserine; Acylglycerone phosphate; 1-Acylglycerophosphoinositol; L-Serine-phosphoethanolamine; Phosphatidylglycerophosphate; 2-Acyl-sn-glycerol 3-phosphate; 1-Acyl-sn-glycero-3-phosphocholine; 2-Acyl-sn-glycero-3-phosphocholine; Phosphatidyl-N-dimethylethanolamine; 1-Acyl-sn-glycero-3-phosphoethanolamine; 3-(O-Geranylgeranyl)-sn-glycerol 1-phosphate; 2,3-Bis-(O-geranylgeranyl)-sn-glycerol 1-phosphate; 2-Acyl-sn-glycero-3-phosphoethanolamine; 2-Acyl-sn-glycero-3-phosphoserine; Aminoacyl-phosphatidylglycerol; Cardiolipin; Triethanolamine; Diethanolamine; Phosphodimethylethanolamine; CDP-2,3-bis-(O-geranylgeranyl)-sn-glycerol; 1-Acyl-sn-glycero-3-phosphoserine; 1-Acyl-sn-glycero-3-phosphoglycerol; Monolysocardiolipin; Diacylglycerylhomoserine; Diacylglyceryl-N,N,N-trimethylhomoserine; 2,3-Bis-(O-geranylgeranyl)-sn-glycero-1-phospho-L-serine; 2,3-Bis-(O-phytanyl)-sn-glycerol 1-phosphate; Heptaprenylglyceryl phosphate; Heptaprenylglycerol; Diacetylheptaprenylglycerol

[Related pathways]
- Glycolysis / Gluconeogenesis; Glycine, serine and threonine metabolism; Glycerolipid metabolism; Pyruvate metabolism
